# purine metabolic pathway

Organism: Ictidomys tridecemlineatus
Source: Rat Genome Database Pathway Ontology annotations
Evidence codes: ISO sequence orthology

Those metabolic reactions involved in the synthesis, utilization and/or degradation of purines. Purines consist of a pyrimidine ring fused to an imidazole ring. The nucleobases adenine and guanine in DNA are purines.

Genes annotated directly: ISO from SMPDB (37):
Ada, Adcy10, Adsl, Adss2, Ak1, Ampd1, Aprt, Atad1, Atic, Dguok, Entpd5, Entpd8, Gart, Gda, Gmpr, Gmps, Gucy1a2, Gucy1b1, Guk1, Hprt1, Impdh1, Itpa, Nme6, Nt5c2, Nudt2,
Nudt5, Paics, Pde10a, Pde4d, Pfas, Pnp, Ppat, Prps1l1, Rrm1, Rrm2, Txn, Xdh

Further genes annotated to more specific terms (9):
- Adss1 (adenylosuccinate synthase 1)
- Taf9 (TATA-box binding protein associated factor 9)
- Ak4 (adenylate kinase 4)
- Prps1 (phosphoribosyl pyrophosphate synthetase 1)
- Impdh2 (inosine monophosphate dehydrogenase 2)
- Ak3 (adenylate kinase 3)
- Ak2 (adenylate kinase 2)
- Ak5 (adenylate kinase 5)
- Prps2 (phosphoribosyl pyrophosphate synthetase 2)

Identifier: PW:0000031
Parent terms: is a nucleotide metabolic pathway
Child terms with annotated genes: purine biosynthetic pathway (20)
